Organism: Petunia axillaris
Source: MapMan bin assignment (PLAZA 5.0)

TORC complex (4):
Peaxi162Scf00016g03243, Peaxi162Scf00189g00319, Peaxi162Scf00595g00112, Peaxi162Scf00744g00021

Kinase substrates (5):
Peaxi162Scf00073g02123, Peaxi162Scf00089g00936, Peaxi162Scf00226g00218, Peaxi162Scf00374g00110, Peaxi162Scf00689g00559

Protein kinase (1):
Peaxi162Scf00516g00432

MapMan bin: Multi-process regulation > TOR (Target Of Rapamycin) signalling
Identifier: 27.10
Parent bin: Multi-process regulation
Child terms with annotated genes: Multi-process regulation > TOR (Target Of Rapamycin) signalling > TORC complex (4); Multi-process regulation > TOR (Target Of Rapamycin) signalling > TOR kinase substrates (5); Multi-process regulation > TOR (Target Of Rapamycin) signalling > protein kinase (YAK1) (1)
